Folate Metabolism in Jiangella muralis DSM 45357
Subsystem of EMBL GEMs Jiangella muralis DSM 45357, a genome-scale metabolic model of Jiangella muralis DSM 45357. It holds 13 reactions and 11 genes.
The model file names no subsystems; reactions are grouped by the subsystem or pathway that their identifiers have in BiGG, VMH, KEGG or MetaCyc, so a group may be only a fragment of its pathway.

- NADPH + Folate => 7,8-Dihydrofolate + NADP+ in the cytosol. Folate reductase (EC 1.5.1.3), encoded by WP_053206936.1.
- ATP + Formate + 5,6,7,8-Tetrahydrofolate => 10-Formyltetrahydrofolate + ADP + Phosphate in the cytosol. Formate-tetrahydrofolate ligase (EC 6.3.4.3), encoded by WP_053203902.1.
- H2O + 5,10-Methenyltetrahydrofolate <=> 10-Formyltetrahydrofolate + H+ in the cytosol. Methenyltetrahydrofolate cyclohydrolase (EC 3.5.4.9), encoded by WP_053203901.1 or WP_053203902.1 or WP_053208091.1.
- Glycolaldehyde + H2O + NAD+ => Glycolate + 2 H+ + NADH in the cytosol. Glycolaldehyde dehydrogenase (EC 1.2.1.21), encoded by WP_053204099.1 or WP_053207003.1.
- Glycine + NAD+ + 5,6,7,8-Tetrahydrofolate => CO2 + 5,10-Methylenetetrahydrofolate + NADH + Ammonium in the cytosol. Glycine Cleavage System (EC 2.1.2.10), encoded by WP_053202851.1.
- 5,10-Methylenetetrahydrofolate + NADP+ <=> 5,10-Methenyltetrahydrofolate + NADPH in the cytosol. Methylenetetrahydrofolate dehydrogenase (NADP) (EC 1.5.1.5), encoded by WP_053203902.1 or WP_053208091.1.
- H2O + 5,10-Methenyltetrahydrofolate => 5-Formyltetrahydrofolate + H+ in the cytosol. Tetrahydrofolate aminomethyltransferase (EC 2.1.2.10), no gene assigned.
- 5-Formyltetrahydrofolate + H+ => H2O + 5,10-Methenyltetrahydrofolate in the cytosol. Aminomethyltransferase (EC 2.1.2.10), encoded by WP_053206034.1.
- 5-Formyltetrahydrofolate + ATP => ADP + 5,10-Methenyltetrahydrofolate + Phosphate in the cytosol. 5 formethyltetrahydrofolate cyclo ligase (EC 6.3.3.2), encoded by WP_053207587.1.
- 5,10-Methylenetetrahydrofolate + NAD+ => 5,10-Methenyltetrahydrofolate + NADH in the cytosol. Methylenetetrahydrofolate dehydrogenase  NAD (EC 1.5.1.15), encoded by WP_053203403.1 or WP_053208091.1.
- 2 H+ + 5,10-Methylenetetrahydrofolate + NADH => 5-Methyltetrahydrofolate + NAD+ in the cytosol. 5,10-methylenetetrahydrofolate reductase (NADH) (EC 1.5.1.20), encoded by WP_053202369.1.
- H+ + 5,10-Methylenetetrahydrofolate + NADH => 5-Methyltetrahydrofolate + NAD+ in the cytosol. 5,10-methylenetetrahydrofolate reductase (NADH) (EC 1.5.1.20), encoded by WP_053202369.1.
- 2 H+ + 5,10-Methylenetetrahydrofolate + NADPH => 5-Methyltetrahydrofolate + NADP+ in the cytosol. 5 10 methylenetetrahydrofolatereductase  NADPH (EC 1.5.1.20), encoded by WP_053202369.1.